Organism: Plasmodium berghei ANKA. Proteins placed by automatic annotation (unreviewed entries).

Member: 2-methoxy-6-polyprenyl-1,4-benzoquinol methylase (EC 2.1.1.201). Genes: PBANKA_0302700 (A0A509AFK3)
  a 2-methoxy-6-(all-trans-polyprenyl)benzene-1,4-diol + S-adenosyl-L-methionine = a 5-methoxy-2-methyl-3-(all-trans-polyprenyl)benzene-1,4-diol + S-adenosyl-L-homocysteine + H(+) [RHEA:28286]
Member: 4-hydroxy-3-methoxy-5-polyprenylbenzoate decarboxylase (EC 4.1.1.130). Genes: PBANKA_0935400 (A0A509AM55)
  a 4-hydroxy-3-methoxy-5-(all-trans-polyprenyl)benzoate + H(+) = a 2-methoxy-6-(all-trans-polyprenyl)phenol + CO2 [RHEA:81179]

Pathway: ubiquinone biosynthesis (cofactor biosynthesis) in Plasmodium berghei ANKA.
